# Fatty acid degradation - Thermococcus nautili
KEGG pathway tnu00071
Organism: Thermococcus nautili (Prokaryotes > Archaea > Methanobacteriota > Thermococcus)
The steps and any description are KEGG's general ones. This genome's genes are matched to them by orthology.
Class: Metabolism > Lipid metabolism

[Reactions]
* 3-Oxohexanoyl-CoA <=> Butanoyl-CoA + Acetyl-CoA. Acetyl-CoA + Butanoyl-CoA <=> CoA + 3-Oxohexanoyl-CoA (R01177, EC 2.3.1.9). Catalysed by acetyl-CoA C-acetyltransferase: BD01_1729.
* Acetoacetyl-CoA <=> Acetyl-CoA. 2 Acetyl-CoA <=> CoA + Acetoacetyl-CoA (R00238, EC 2.3.1.9). Catalysed by acetyl-CoA C-acetyltransferase: BD01_1729.
